A KEGG organism pathway
Organism: Pandoraea norimbergensis (Prokaryotes > Bacteria > Betaproteobacteria > Pandoraea)
Derived from the reference map by orthology, which does not show that the pathway is active here.

Reactions
- Formamide => Ammonia. Formamide + H2O <=> Formate + Ammonia (R00524, EC 3.5.1.49). Catalysed by formamidase: AT302_20720.
- L-Asparagine => L-Aspartate. L-Asparagine + H2O <=> L-Aspartate + Ammonia (R00485, EC 3.5.1.1). Catalysed by L-asparaginase: ansB (AT302_09700), AT302_20740, AT302_22735; L-asparaginase / beta-aspartyl-peptidase: AT302_26385.
- 3-Cyano-L-alanine => gamma-Glutamyl-beta-cyanoalanine. 3-Cyano-L-alanine + L-Glutamate <=> gamma-Glutamyl-beta-cyanoalanine + H2O (R03970, EC 2.3.2.2). Catalysed by gamma-glutamyltranspeptidase / glutathione hydrolase: AT302_01680, AT302_01755.
- 3-Aminopropiononitrile => gamma-Glutamyl-beta-aminopropiononitrile. 3-Aminopropiononitrile + L-Glutamate <=> gamma-Glutamyl-beta-aminopropiononitrile + H2O (R03971, EC 2.3.2.2). Catalysed by gamma-glutamyltranspeptidase / glutathione hydrolase: AT302_01680, AT302_01755.
- Dhurrin => (S)-4-Hydroxymandelonitrile. Dhurrin + H2O <=> (S)-4-Hydroxymandelonitrile + beta-D-Glucose (R10035, EC 3.2.1.21). Catalysed by beta-glucosidase: AT302_12200.
- Glycine <=> L-Serine. 5,10-Methylenetetrahydrofolate + Glycine + H2O <=> Tetrahydrofolate + L-Serine (R00945, EC 2.1.2.1). Catalysed by glycine hydroxymethyltransferase: glyA (AT302_14950).
- Prunasin => Mandelonitrile. Prunasin + H2O <=> Mandelonitrile + D-Glucose (R02558, EC 3.2.1.21). Catalysed by beta-glucosidase: AT302_12200.
- Amygdalin => Prunasin. Prunasin + D-Glucose <=> Amygdalin + H2O (R02985, EC 3.2.1.21). Catalysed by beta-glucosidase: AT302_12200.
- Lotaustralin => (2R)-2-Hydroxy-2-methylbutanenitrile. Lotaustralin + H2O <=> (2R)-2-Hydroxy-2-methylbutanenitrile + beta-D-Glucose (R10039, EC 3.2.1.21). Catalysed by beta-glucosidase: AT302_12200.
- Linamarin => Acetone cyanohydrin. Linamarin + H2O <=> Acetone cyanohydrin + beta-D-Glucose (R10040, EC 3.2.1.21). Catalysed by beta-glucosidase: AT302_12200.

The pathway described above: Cyanoamino acid metabolism - Pandoraea norimbergensis
KEGG pathway pnr00460
Class: Metabolism > Metabolism of other amino acids
